Organism: Atlantibacter hermannii ATCC 33651, genome GCF_008064855.1 (Gammaproteobacteria); 12 of 27 orthologous groups of one pathway present.

- GspE, Type II secretion system/type IV pilus assembly ATPase GspE/PulE/PilB (COG2804): FV157_RS11695 (WP_148052303.1, 458 aa)
- GspF, Type II secretion system/type IV pilus membrane platform protein GspF/PulF/PilC (COG1459): FV157_RS11690 (WP_148052302.1, 400 aa)
- GspL, Type II secretion system/type IV pilus alignment protein GspL/PulL/PilM (COG4972): FV157_RS09670 (WP_148052172.1, 262 aa)
- GspM, Type II secretion system/type IV pilus alignment protein GspM/PulM/PilN (COG3166): FV157_RS09675 (WP_148052173.1, 182 aa)
- GspO, Type II secretion system/type IV prepilin peptidase GspO/PulO/PilD (COG1989): FV157_RS09940 (WP_148052197.1, 161 aa)
- GspO, Type II secretion system/type IV prepilin peptidase GspO/PulO/PilD (COG2165): FV157_RS04060 (WP_148051794.1, 156 aa)
- GspS, Type II secretion system pilotin GspS/PulS/OutS/YacC (COG6002): FV157_RS11815 (WP_002436885.1, 115 aa)
- ComE, Type II secretion system/DNA uptake membrane channel ComE/HofQ (COG4796): FV157_RS09690 (WP_187272721.1, 417 aa)
- PulJ, Type II secretion system protein PulJ/XcpW (COG4795): FV157_RS04055 (WP_148051793.1, 186 aa)
- PilA, Type IV pilus major pilin PilA (COG4969): FV157_RS11700 (WP_148052304.1, 145 aa)
- PilT, Type IV pilus retraction ATPase PilT/PilU (COG2805): FV157_RS04585 (WP_148051835.1, 325 aa)
- PilV, Type IV pilus minor pilin/pseudopilin PilV (COG4967): FV157_RS04045 (WP_002434557.1, 106 aa)
Not found in this genome: EpsS (COG6003), FimT (COG4970), GspC (COG3031), GspD (COG1450), GspN (COG6001), PilO (COG3167), FimV (COG3170), PilE (COG4968), PilF (COG3063), PilJ (COG6004), PilW (COG4966), PilX (COG4726), PilY1 (COG3419), PilX2 (COG6006), PilY2 (COG6005)

Pathway or system: Type II secretion/Type IV pili.
